Tryptophan metabolism in Bifidobacterium pseudolongum subsp Pseudolongum DSM 20099
Subsystem of AGORA2 Bifidobacterium pseudolongum subsp Pseudolongum DSM 20099, a genome-scale metabolic model of Bifidobacterium pseudolongum subsp Pseudolongum DSM 20099, version 2.01. It holds 10 reactions and 6 genes.

- 5-hydroxy-L-tryptophan + H+ => CO2 + Serotonin in the cytosol. 5-Hydroxy-L-Tryptophan Decarboxy-Lyase (EC 4.1.1.28), encoded by g.239965.CDS.1027.
- 5-hydroxykynurenine + H+ => 5-Hydroxykynurenamine + CO2 in the cytosol. 5-Hydroxykynurenamine Decarboxy-Lyase (EC 4.1.1.28), encoded by g.239965.CDS.1027.
- chorismate + L-glutamine => anthranilate + L-glutamate + H+ + Pyruvate in the cytosol. anthranilate synthase (EC 4.1.3.27), encoded by g.239965.CDS.1383 and g.239965.CDS.914.
- anthranilate + 5-Phospho-alpha-D-ribose 1-diphosphate => Diphosphate + N-(5-Phospho-D-ribosyl)anthranilate in the cytosol. anthranilate phosphoribosyltransferase (EC 2.4.2.18), encoded by g.239965.CDS.879.
- chorismate + Ammonium => anthranilate + H2O + H+ + Pyruvate in the cytosol. anthranilate synthase 2 (EC 4.1.3.27), encoded by g.239965.CDS.914 and g.239965.CDS.1383.
- 1-(2-Carboxyphenylamino)-1-deoxy-D-ribulose 5-phosphate + H+ => C-(3-Indolyl)-glycerol 3-phosphate + CO2 + H2O in the cytosol. indole-3-glycerol-phosphate synthase (EC 4.1.1.48), encoded by g.239965.CDS.171.
- C-(3-Indolyl)-glycerol 3-phosphate + L-serine => Glyceraldehyde 3-phosphate + H2O + L-tryptophan in the cytosol. tryptophan synthase (indoleglycerol phosphate) (EC 4.2.1.20), encoded by g.239965.CDS.12 and g.239965.CDS.171.
- H+ + L-tryptophan => CO2 + Tryptamine in the cytosol. L-Tryptophan Decarboxy-Lyase (EC 4.1.1.28), encoded by g.239965.CDS.1027.
- C-(3-Indolyl)-glycerol 3-phosphate => Glyceraldehyde 3-phosphate + Indole in the cytosol. tryptophan synthase (indoleglycerol phosphate) (EC 4.1.2.8, 4.2.1.20), encoded by g.239965.CDS.171 and g.239965.CDS.12.
- Indole + L-serine => H2O + L-tryptophan in the cytosol. tryptophan synthase (indole) (EC 4.2.1.122, 4.2.1.20), encoded by g.239965.CDS.171 and g.239965.CDS.12.